Organism: Vaccinium macrocarpon
Source: MapMan bin assignment (PLAZA 5.0)

Genes assigned to this bin (1):
- vmacro06200

MapMan bin: Phytohormone action > strigolactone > perception and signal transduction > signal transducer (DLK2)
Identifier: 11.9.2.5
Parent bin: Phytohormone action > strigolactone > perception and signal transduction
